5-phospho-alpha-D-ribose 1-diphosphate biosynthesis in Mycoplasmopsis anatis 1340

Class: Metabolic intermediate biosynthesis. Proteins placed by automatic annotation (unreviewed entries).

Member: phosphopentomutase (EC 5.4.2.7). Genes: deoB (GIG_04124, F9QEK5)
  alpha-D-ribose 1-phosphate = D-ribose 5-phosphate [RHEA:18793]
  2-deoxy-alpha-D-ribose 1-phosphate = 2-deoxy-D-ribose 5-phosphate [RHEA:27658]
